Pathway: Mitophagy - animal - Perognathus longimembris pacificus (Pacific pocket mouse)
KEGG pathway plop04137
Organism: Perognathus longimembris pacificus (Pacific pocket mouse) (Eukaryotes > Animals > Mammals > Rodents)
Derived from the reference map by orthology, which does not show that the pathway is active here.
Class: Cellular Processes > Transport and catabolism

Mitochondria act as the energy powerhouse of the cell, and are essential for eukaryotic cells to grow and function normally. However, deleterious byproducts of oxidative phosphorylation process called reactive oxidative species (ROS) lead to mitochondrial dysfunction. If the damage is too excessive to be repaired, such mitochondria are selectively recognized and targeted for degradation by a specific mode of autophagy, termed mitophagy. The loss of the mitochondrial membrane potential can induce mitophagy, involving the kinase PINK1 and the E3 ligase Parkin. PINK1 serves as the sensor for the mitochondrial depolarization and recruits Parkin, followed by ubiquitin-dependent recruitment of mitophagy receptors. There are also several PINK1/Parkin-independent mitophagy pathways, in which a group of LIR-containing receptors are required in response to different stimuli. Mitophagy contributes to the maintenance of a healthy mitochondrial network and the prevention of programmed cell death.

## Interactions and regulation (reference wiring, genes placed by orthology)
- Amfr activates the complex of Uba52 group (Uba52, Rps27a, Ubb, Ubc, 125349948 [RP-L40e], 125352277 [RP-L40e], 125343533 [RP-S27Ae], 125343623 [RP-S27Ae]) + Mfn1 group (Mfn1, Mfn2, Rhot1, Rhot2, Fkbp8, Tomm70) by ubiquitination.
- Smurf2/Smurf1 activates the complex of Uba52 group + Mfn1 group by ubiquitination.
- Traf2 activates the complex of Uba52 group + Mfn1 group by ubiquitination.
- Marchf5 activates the complex of Uba52 group + Mfn1 group by ubiquitination.
- Ambra1 activates Pink1 and Huwe1.
- Pink1 activates Bcl2l1 by phosphorylation.
- Bcl2l1 inhibits Pgam5.
- Pgam5 inhibits Fundc1/125364526 [FUNDC1] by dephosphorylation.
- Fundc1/125364526 [FUNDC1] binds Gabarapl2 group (Gabarapl2, Gabarap, Map1lc3a, Map1lc3b, 125342882 [GABARAP], 125352295 [GABARAP], 125363976 [MAP1LC]).
- Huwe1 activates the complex of Uba52 group + Mfn1 group by ubiquitination.
- The complex of Pink1 + Tomm40l/Tomm40 + Tomm70 + Tomm20l/Tomm20/125344610 [TOM20] + Tomm7 group (Tomm7, 125345070 [TOM7], 125345076 [TOM7], 125347861 [TOM7], 125359590 [TOM7], 125363551 [TOM7], 125363552 [TOM7], 125364535 [TOM7]) activates Siah1/125343711 [SIAH1], Arih1 and Becn2/Becn1.
- The complex of Pink1 + Tomm40l/Tomm40 + Tomm70 + Tomm20l/Tomm20/125344610 [TOM20] + Tomm7 group activates Prkn by phosphorylation.
- Arih1 activates the complex of Uba52 group + Mfn1 group by ubiquitination.
- Siah1/125343711 [SIAH1] activates the complex of Uba52 group + Mfn1 group by ubiquitination.
- Prkn activates the complex of Uba52 group + Mfn1 group by ubiquitination.
- Prkn inhibits Mfn2.
- Mfn2 binds Opa1.
- Mul1 activates the complex of Uba52 group + Mfn1 group by ubiquitination.
- Tbk1 activates Sqstm1, Calcoco2 and Optn by phosphorylation.
- Calcoco2 binds Gabarapl2 group.
- Sqstm1 binds Gabarapl2 group.
- Optn binds Gabarapl2 group.
- Usp8 activates Prkn.
- Usp15 inhibits Mfn1 group.
- Mfn1 group binds Tax1bp1, Sqstm1, Calcoco2, Optn and Nbr1.
- Tax1bp1 binds Gabarapl2 group.
- Nbr1 binds Gabarapl2 group.
- Usp30 inhibits Mfn1 group.
- Csnk2a1/Csnk2a2/Csnk2b inhibits Fundc1/125364526 [FUNDC1] by phosphorylation.
- Src inhibits Fundc1/125364526 [FUNDC1] by phosphorylation.
- Ulk1 activates Fundc1/125364526 [FUNDC1], Bnip3 and Bnip3l by phosphorylation.
- Bnip3l binds Gabarapl2 group.
- Bnip3 binds Gabarapl2 group.
- Eif2ak3 phosphorylates Eif2s1.
- Eif2s1 activates Atf4.
- Atf4 induces expression of Prkn.
- Hras group (Hras, Kras, Nras, Rras, Rras2) indirectly activates Hif1a.
- Hif1a induces expression of Bnip3 and Bnip3l.
- Mapk9/Mapk8/Mapk10 activates Jun by phosphorylation.
- E2f1 induces expression of Bnip3.
- Rela represses expression of Bnip3.
- Bcl2l13 binds Gabarapl2 group.
- Fkbp8 binds Gabarapl2 group.
- Mul1 binds Gabarapl2 group.
- Samm50 binds Gabarapl2 group.
- Nlrx1 binds Gabarapl2 group.
- Mtx3/Mtx2 binds Gabarapl2 group.
- Foxo3 activates Cited2.
- Cited2 represses expression of Bnip3l.
- Sp1 induces expression of Bnip3l.
- Tp53 induces expression of Bnip3l.
- Rabgef1 activates Rab5a/Rab5b/Rab5c.
- The complex of Mon1a/Mon1b + Ccz1 activates Rab7a/Rab7b.
- Prkn indirectly activates Mitf, Tfeb and Tfe3.
- Fis1/125359271 [FIS1] activates Tbc1d15/Tbc1d17.
- Tbc1d15/Tbc1d17 activates Rab7a/Rab7b.

## Genes
- Hras (125362333): GTPase HRas isoform X1 [K02833]
- Uba52 (125348930): ubiquitin-60S ribosomal protein L40 [K02927]
- 125349948: ubiquitin-60S ribosomal protein L40 [K02927]
- 125352277: ubiquitin-60S ribosomal protein L40-like [K02927]
- 125343533: ubiquitin-40S ribosomal protein S27a-like [K02977]
- 125343623: ubiquitin-40S ribosomal protein S27a-like [K02977]
- Rps27a (125356440): ubiquitin-40S ribosomal protein S27a [K02977]
- Csnk2a1 (125353343): casein kinase II subunit alpha [K03097; EC 2.7.11.1]
- Csnk2a2 (125358386): casein kinase II subunit alpha' [K03097; EC 2.7.11.1]
- Csnk2b (125352809): casein kinase II subunit beta [K03115]
- Traf2 (125351527): TNF receptor-associated factor 2 [K03173; EC 2.3.2.27]
- Eif2s1 (125363221): eukaryotic translation initiation factor 2 subunit 1 [K03237]
- Atf4 (125358158): cyclic AMP-dependent transcription factor ATF-4 [K04374]
- Mapk9 (125341845): mitogen-activated protein kinase 9 isoform X1 [K04440; EC 2.7.11.24]
- Mapk8 (125346549): mitogen-activated protein kinase 8 isoform X1 [K04440; EC 2.7.11.24]
- Mapk10 (125364712): mitogen-activated protein kinase 10 isoform X1 [K04440; EC 2.7.11.24]
- Jun (125355221): transcription factor Jun [K04448]
- Tp53 (125365886): cellular tumor antigen p53 [K04451]
- 125343711: E3 ubiquitin-protein ligase SIAH1-like [K04506; EC 2.3.2.27]
- Siah1 (125358494): E3 ubiquitin-protein ligase SIAH1 [K04506; EC 2.3.2.27]
- Prkn (125357474): E3 ubiquitin-protein ligase parkin [K04556; EC 2.3.2.31]
- Bcl2l1 (125353354): bcl-2-like protein 1 isoform X1 [K04570]
- Smurf2 (125365259): E3 ubiquitin-protein ligase SMURF2 [K04678; EC 2.3.2.26]
- Smurf1 (125367010): E3 ubiquitin-protein ligase SMURF1 isoform X1 [K04678; EC 2.3.2.26]
- Sp1 (125364008): transcription factor Sp1 isoform X1 [K04684]
- Rela (125361933): transcription factor p65 isoform X1 [K04735]
- Tbk1 (125361735): TANK-binding kinase 1 [K05410; EC 2.7.11.10]
- Pink1 (125354670): serine/threonine-protein kinase PINK1, mitochondrial [K05688; EC 2.7.11.1]
- Src (125353459): proto-oncogene tyrosine-protein kinase Src [K05704; EC 2.7.10.2]
- Mfn2 (125354583): mitofusin-2 [K06030; EC 3.6.5.-]
- Samm50 (125357313): sorting and assembly machinery component 50 homolog isoform X1 [K07277]
- Kras (125342925): GTPase KRas isoform X1 [K07827]
- Nras (125355453): GTPase NRas [K07828]
- Rras (125338815): ras-related protein R-Ras isoform X1 [K07829]
- Rras2 (125362309): ras-related protein R-Ras2 [K07830]
- Rhot1 (125366063): mitochondrial Rho GTPase 1 isoform X1 [K07870; EC 3.6.5.-]
- Rhot2 (125340593): mitochondrial Rho GTPase 2 [K07871; EC 3.6.5.-]
- Rab5a (125358649): ras-related protein Rab-5A [K07887]
- Rab5b (125363327): ras-related protein Rab-5B [K07888]
- Rab5c (125365387): ras-related protein Rab-5C [K07889]
- Rab7a (125358878): ras-related protein Rab-7a [K07897; EC 3.6.5.2]
- Rab7b (125359751): Ras-related protein Rab-7B [K07898]
- Hif1a (125362893): hypoxia-inducible factor 1-alpha isoform X1 [K08268]
- Becn2 (125359877): beclin-2 [K08334]
- Becn1 (125366379): beclin-1 isoform X1 [K08334]
- 125342882: LOW QUALITY PROTEIN: gamma-aminobutyric acid receptor-associated protein-like 1 [K08341]
- 125352295: gamma-aminobutyric acid receptor-associated protein-like 2 [K08341]
- Gabarapl2 (125358174): gamma-aminobutyric acid receptor-associated protein-like 2 [K08341]
- Gabarap (125365250): gamma-aminobutyric acid receptor-associated protein [K08341]
- Ubc (125349215): polyubiquitin-C [K08770]
- Ubb (125365765): polyubiquitin-B [K08770]
- Eif2ak3 (125356191): eukaryotic translation initiation factor 2-alpha kinase 3 [K08860; EC 2.7.11.1]
- Tfe3 (125343304): transcription factor E3 isoform X1 [K09105]
- Foxo3 (125357071): forkhead box protein O3 [K09408]
- Mitf (125358743): microphthalmia-associated transcription factor isoform X1 [K09455]
- Fkbp8 (125348928): peptidyl-prolyl cis-trans isomerase FKBP8 isoform X1 [K09574; EC 5.2.1.8]
- Map1lc3a (125353395): microtubule-associated proteins 1A/1B light chain 3A [K10435]
- Map1lc3b (125358102): microtubule-associated proteins 1A/1B light chain 3B [K10435]
- 125363976: microtubule-associated proteins 1A/1B light chain 3B-like [K10435]
- Huwe1 (125343912): E3 ubiquitin-protein ligase HUWE1 isoform X1 [K10592; EC 2.3.2.26]
- Amfr (125358435): E3 ubiquitin-protein ligase AMFR [K10636; EC 2.3.2.36]
- Marchf5 (125346278): E3 ubiquitin-protein ligase MARCHF5 isoform X1 [K10660; EC 2.3.2.27]
- Tomm40l (125359047): mitochondrial import receptor subunit TOM40B [K11518]
- Tomm40 (125368075): mitochondrial import receptor subunit TOM40 homolog [K11518]
- Usp8 (125341123): LOW QUALITY PROTEIN: ubiquitin carboxyl-terminal hydrolase 8 [K11839; EC 3.4.19.12]
- Usp30 (125349020): ubiquitin carboxyl-terminal hydrolase 30 isoform X1 [K11851; EC 3.4.19.12]
- Arih1 (125338891): E3 ubiquitin-protein ligase ARIH1 [K11968; EC 2.3.2.31]
- Nlrx1 (125349648): NLR family member X1 isoform X1 [K12653]
- Vcp (125367335): transitional endoplasmic reticulum ATPase [K13525]
- Sqstm1 (125341940): sequestosome-1 [K14381]
- Bnip3 (125345938): BCL2/adenovirus E1B 19 kDa protein-interacting protein 3 [K15464]
- Bnip3l (125339308): BCL2/adenovirus E1B 19 kDa protein-interacting protein 3-like isoform X1 [K15465]
- Bcl2l13 (125342718): Bcl-2-like protein 13 [K15485]
- Tfeb (125352597): transcription factor EB [K15590]
- Pgam5 (125349245): serine/threonine-protein phosphatase PGAM5 [K15637; EC 3.1.3.16]
- Mul1 (125354666): mitochondrial ubiquitin ligase activator of NFKB 1 [K15688; EC 2.3.2.27]
- Opa1 (125351865): dynamin-like 120 kDa protein, mitochondrial isoform X1 [K17079; EC 3.6.5.5]
- E2f1 (125352360): transcription factor E2F1 [K17454]
- Tomm70 (125351624): mitochondrial import receptor subunit TOM70 [K17768]
- 125344610: mitochondrial import receptor subunit TOM20 homolog [K17770]
- Tomm20l (125362921): TOMM20-like protein 1 isoform X1 [K17770]
- Tomm20 (125367164): mitochondrial import receptor subunit TOM20 homolog [K17770]
- 125345070: mitochondrial import receptor subunit TOM7 homolog [K17771]
- 125345076: mitochondrial import receptor subunit TOM7 homolog [K17771]
- Tomm7 (125346828): mitochondrial import receptor subunit TOM7 homolog [K17771]
- 125347861: mitochondrial import receptor subunit TOM7 homolog [K17771]
- 125359590: mitochondrial import receptor subunit TOM7 homolog [K17771]
- 125363551: mitochondrial import receptor subunit TOM7 homolog [K17771]
- 125363552: mitochondrial import receptor subunit TOM7 homolog [K17771]
- 125364535: mitochondrial import receptor subunit TOM7 homolog [K17771]
- Mtx3 (125339864): metaxin-3 isoform X1 [K17776]
- Mtx2 (125350527): metaxin-2 isoform X1 [K17776]
- Atg9b (125347316): LOW QUALITY PROTEIN: autophagy-related protein 9B [K17907]
- Atg9a (125350275): autophagy-related protein 9A isoform X1 [K17907]
- 125359271: LOW QUALITY PROTEIN: mitochondrial fission 1 protein-like [K17969]
- Fis1 (125367904): mitochondrial fission 1 protein [K17969]
- Ambra1 (125361394): activating molecule in BECN1-regulated autophagy protein 1 isoform X1 [K17985]
- Fundc1 (125343486): FUN14 domain-containing protein 1 [K17986]
- 125364526: FUN14 domain-containing protein 1-like [K17986]
- Nbr1 (125366370): next to BRCA1 gene 1 protein isoform X1 [K17987]
- Tbc1d17 (125338591): TBC1 domain family member 17 [K19945]
- Optn (125366772): optineurin [K19946]
- Rabgef1 (125338580): Rab5 GDP/GTP exchange factor [K20131]
- Tbc1d15 (125361145): TBC1 domain family member 15 [K20168]
- Mon1a (125342543): vacuolar fusion protein MON1 [K20195]
- Mon1b (125358163): vacuolar fusion protein MON1 [K20195]
- Usp15 (125361874): ubiquitin carboxyl-terminal hydrolase 15 isoform X1 [K21343; EC 3.4.19.12]
- Tax1bp1 (125346777): tax1-binding protein 1 isoform X1 [K21347]
- Calcoco2 (125365308): calcium-binding and coiled-coil domain-containing protein 2 isoform X1 [K21348]
- Mfn1 (125351950): mitofusin-1 [K21356; EC 3.6.5.-]
- Ulk1 (125349234): serine/threonine-protein kinase ULK1 isoform X1 [K21357; EC 2.7.11.1]
- Cited2 (125357347): Cbp/p300-interacting transactivator 2 [K21361]
- Ccz1 (125366832): vacuolar fusion protein CCZ1, animal type [K27045]
